Organism: Mus musculus (translated from human by orthology)

Regulation collected from pathway and interaction resources:
Prkaca (cAMP-dependent protein kinase catalytic subunit alpha) activates [this gene product] [PhosphoSite, SIGNOR; PMID 27149373]
Phosphorylation at Ser39 by Prkaca [PhosphoSite, SIGNOR; PMID 27149373]
Phosphorylation at Ser40 by Prkaca [PhosphoSite, SIGNOR; PMID 27149373]

Target: Chkb
Identifier: O55229
Protein name: Choline/ethanolamine kinase